Pathway: Naphthalene degradation - Martelella mediterranea
KEGG pathway mmed00626
Organism: Martelella mediterranea (Prokaryotes > Bacteria > Alphaproteobacteria > Martelella)
Projected from a reference pathway through KEGG orthologs, so not all of it need apply to this organism.
Class: Metabolism > Xenobiotics biodegradation and metabolism

Reactions:
* 1-Hydroxymethylnaphthalene => 1-Naphthaldehyde. 1-Hydroxymethylnaphthalene + NAD+ <=> 1-Naphthaldehyde + NADH + H+ (R06917, EC 1.1.1.1). Catalysed by S-(hydroxymethyl)glutathione dehydrogenase / alcohol dehydrogenase: flhA (Mame_02773); alcohol dehydrogenase, propanol-preferring: adhT (Mame_01110), Mame_01787, Mame_02831.
* (2-Naphthyl)methanol => 2-Naphthaldehyde. (2-Naphthyl)methanol + NAD+ <=> 2-Naphthaldehyde + NADH + H+ (R06927, EC 1.1.1.1). Catalysed by S-(hydroxymethyl)glutathione dehydrogenase / alcohol dehydrogenase: flhA; alcohol dehydrogenase, propanol-preferring: adhT, Mame_01787, Mame_02831.
